Organism: Ectothiorhodosinus mongolicus. Proteins placed by automatic annotation (unreviewed entries).

Sub-pathway: 2-oxobutanoate from L-threonine
Step 1 of 1: threonine ammonia-lyase (EC 4.3.1.19). Genes: ilvA (SAMN05216526_0631, A0A1R3VPD3)
  L-threonine = 2-oxobutanoate + NH4(+) [RHEA:22108]

Sub-pathway: L-isoleucine from 2-oxobutanoate
Step 1 of 4: acetolactate synthase (EC 2.2.1.6). Genes: SAMN05216526_0575 (A0A1R3VNZ4), SAMN05216526_0576 (A0A1R3VT34)
  2 pyruvate + H(+) = (2S)-2-acetolactate + CO2 [RHEA:25249]
Step 2 of 4: ketol-acid reductoisomerase (NADP(+)) (EC 1.1.1.86); ketol-acid reductoisomerase [NAD(P)(+)] (EC 1.1.1.383). Genes: ilvC (SAMN05216526_0574, A0A1R3VP17)
  (2R)-2,3-dihydroxy-3-methylbutanoate + NADP(+) = (2S)-2-acetolactate + NADPH + H(+) [RHEA:22068]
  (2R,3R)-2,3-dihydroxy-3-methylpentanoate + NADP(+) = (S)-2-ethyl-2-hydroxy-3-oxobutanoate + NADPH + H(+) [RHEA:13493]
Step 3 of 4: dihydroxy-acid dehydratase (EC 4.2.1.9). Genes: ilvD (SAMN05216526_0875, A0A1R3VUE8)
  (2R)-2,3-dihydroxy-3-methylbutanoate = 3-methyl-2-oxobutanoate + H2O [RHEA:24809]
  (2R,3R)-2,3-dihydroxy-3-methylpentanoate = (S)-3-methyl-2-oxopentanoate + H2O [RHEA:27694]
Step 4 of 4: branched-chain-amino-acid transaminase (EC 2.6.1.42). Genes: ilvE (SAMN05216526_0863, A0A1R3VX37)
  L-isoleucine + 2-oxoglutarate = (S)-3-methyl-2-oxopentanoate + L-glutamate [RHEA:24801]
  L-leucine + 2-oxoglutarate = 4-methyl-2-oxopentanoate + L-glutamate [RHEA:18321]
  L-valine + 2-oxoglutarate = 3-methyl-2-oxobutanoate + L-glutamate [RHEA:24813]

Pathway: L-isoleucine biosynthesis (amino-acid biosynthesis) in Ectothiorhodosinus mongolicus.
